Organism: Tarenaya hassleriana
Source: PlantRegMap
Method: promoter scan with the factor's binding motif, no further support

Genes with the motif in their promoter (557):
LOC104798371 LOC104798430 LOC104798437 LOC104798485 LOC104798501 LOC104798856 LOC104798864 LOC104798870 LOC104798898 LOC104798948 LOC104799064 LOC104799089 LOC104799261 LOC104799282 LOC104799299 LOC104799319 LOC104799430 LOC104799609 LOC104799611 LOC104799643 LOC104799664 LOC104799731 LOC104799937 LOC104799965 LOC104799996
LOC104800011 LOC104800037 LOC104800126 LOC104800206 LOC104800254 LOC104800410 LOC104800423 LOC104800452 LOC104800536 LOC104800630 LOC104800657 LOC104800671 LOC104800712 LOC104800776 LOC104800861 LOC104800925 LOC104800935 LOC104800949 LOC104801032 LOC104801104 LOC104801106 LOC104801167 LOC104801213 LOC104801223 LOC104801225
LOC104801252 LOC104801264 LOC104801336 LOC104801338 LOC104801471 LOC104801550 LOC104801556 LOC104801606 LOC104801694 LOC104801728 LOC104801735 LOC104801767 LOC104801773 LOC104801874 LOC104801971 LOC104801972 LOC104802015 LOC104802099 LOC104802137 LOC104802182 LOC104802191 LOC104802219 LOC104802233 LOC104802234 LOC104802283
LOC104802314 LOC104802368 LOC104802387 LOC104802399 LOC104802410 LOC104802426 LOC104802495 LOC104802510 LOC104802514 LOC104802520 LOC104802531 LOC104802534 LOC104802584 LOC104802598 LOC104802750 LOC104802751 LOC104802786 LOC104802834 LOC104802914 LOC104802982 LOC104803025 LOC104803032 LOC104803067 LOC104803119 LOC104803163
LOC104803212 LOC104803294 LOC104803389 LOC104803432 LOC104803527 LOC104803685 LOC104803905 LOC104804038 LOC104804039 LOC104804052 LOC104804122 LOC104804163 LOC104804166 LOC104804175 LOC104804188 LOC104804194 LOC104804255 LOC104804452 LOC104804454 LOC104804456 LOC104804752 LOC104804965 LOC104805068 LOC104805069 LOC104805182
LOC104805255 LOC104805264 LOC104805272 LOC104805309 LOC104805326 LOC104805376 LOC104805567 LOC104805648 LOC104805695 LOC104805710 LOC104805711 LOC104805741 LOC104805746 LOC104805750 LOC104805753 LOC104805781 LOC104805844 LOC104805845 LOC104806042 LOC104806054 LOC104806080 LOC104806157 LOC104806173 LOC104806189 LOC104806248
LOC104806290 LOC104806292 LOC104806355 LOC104806382 LOC104806387 LOC104806429 LOC104806447 LOC104806471 LOC104806519 LOC104806526 LOC104806548 LOC104806560 LOC104806604 LOC104806681 LOC104806719 LOC104806722 LOC104806728 LOC104806736 LOC104806748 LOC104806749 LOC104806778 LOC104806823 LOC104806829 LOC104806831 LOC104807038
LOC104807051 LOC104807095 LOC104807193 LOC104807262 LOC104807321 LOC104807376 LOC104807401 LOC104807443 LOC104807511 LOC104807542 LOC104807550 LOC104807552 LOC104807555 LOC104807621 LOC104807623 LOC104807736 LOC104807737 LOC104807738 LOC104807794 LOC104807897 LOC104807899 LOC104807920 LOC104807955 LOC104807978 LOC104807979
LOC104808052 LOC104808225 LOC104808359 LOC104808439 LOC104808508 LOC104808529 LOC104808559 LOC104808630 LOC104808707 LOC104808825 LOC104808852 LOC104808853 LOC104808901 LOC104808913 LOC104808914 LOC104808919 LOC104809037 LOC104809113 LOC104809115 LOC104809116 LOC104809337 LOC104809353 LOC104809460 LOC104809733 LOC104809736
LOC104809756 LOC104809803 LOC104809831 LOC104809832 LOC104809850 LOC104809970 LOC104809972 LOC104810066 LOC104810078 LOC104810087 LOC104810249 LOC104810322 LOC104810350 LOC104810402 LOC104810478 LOC104810479 LOC104810675 LOC104810693 LOC104810711 LOC104810792 LOC104810827 LOC104810898 LOC104810969 LOC104810996 LOC104811051
LOC104811162 LOC104811214 LOC104811224 LOC104811263 LOC104811290 LOC104811309 LOC104811310 LOC104811335 LOC104811611 LOC104811620 LOC104811652 LOC104811663 LOC104811697 LOC104811995 LOC104812093 LOC104812185 LOC104812228 LOC104812337 LOC104812380 LOC104812494 LOC104812495 LOC104812600 LOC104812602 LOC104812613 LOC104812634
LOC104812725 LOC104812775 LOC104812799 LOC104812804 LOC104812827 LOC104812859 LOC104812860 LOC104812869 LOC104812881 LOC104812901 LOC104812963 LOC104812964 LOC104812965 LOC104813016 LOC104813029 LOC104813133 LOC104813146 LOC104813202 LOC104813299 LOC104813351 LOC104813384 LOC104813521 LOC104813568 LOC104813760 LOC104813779
LOC104813818 LOC104813922 LOC104813931 LOC104813990 LOC104813991 LOC104814010 LOC104814051 LOC104814083 LOC104814145 LOC104814269 LOC104814373 LOC104814385 LOC104814414 LOC104814415 LOC104814439 LOC104814440 LOC104814451 LOC104814561 LOC104814566 LOC104814665 LOC104814666 LOC104814760 LOC104814832 LOC104814853 LOC104814888
LOC104814907 LOC104814955 LOC104814963 LOC104814979 LOC104815014 LOC104815084 LOC104815172 LOC104815177 LOC104815263 LOC104815344 LOC104815363 LOC104815379 LOC104815413 LOC104815421 LOC104815426 LOC104815691 LOC104815707 LOC104815709 LOC104815722 LOC104815794 LOC104815800 LOC104815841 LOC104815847 LOC104816142 LOC104816206
LOC104816213 LOC104816314 LOC104816353 LOC104816369 LOC104816447 LOC104816456 LOC104816469 LOC104816528 LOC104816542 LOC104816720 LOC104816744 LOC104816832 LOC104816862 LOC104816909 LOC104816913 LOC104816917 LOC104816951 LOC104816994 LOC104817010 LOC104817069 LOC104817169 LOC104817184 LOC104817202 LOC104817262 LOC104817264
LOC104817323 LOC104817376 LOC104817379 LOC104817417 LOC104817466 LOC104817506 LOC104817760 LOC104817887 LOC104817919 LOC104817930 LOC104817962 LOC104817991 LOC104818073 LOC104818149 LOC104818170 LOC104818288 LOC104818402 LOC104818426 LOC104818437 LOC104818448 LOC104818476 LOC104818479 LOC104818480 LOC104818519 LOC104818575
LOC104818613 LOC104818690 LOC104818702 LOC104818740 LOC104818741 LOC104818786 LOC104818796 LOC104818809 LOC104818835 LOC104818838 LOC104818934 LOC104818935 LOC104818963 LOC104818964 LOC104819052 LOC104819101 LOC104819209 LOC104819231 LOC104819240 LOC104819264 LOC104819277 LOC104819303 LOC104819343 LOC104819417 LOC104819419
LOC104819504 LOC104819514 LOC104819581 LOC104819651 LOC104819690 LOC104819742 LOC104819810 LOC104819832 LOC104819964 LOC104820058 LOC104820107 LOC104820290 LOC104820347 LOC104820386 LOC104820414 LOC104820497 LOC104820629 LOC104820692 LOC104820732 LOC104820776 LOC104820782 LOC104820869 LOC104820890 LOC104820892 LOC104821025
LOC104821034 LOC104821105 LOC104821345 LOC104821346 LOC104821445 LOC104821502 LOC104821895 LOC104821921 LOC104821986 LOC104821993 LOC104822041 LOC104822093 LOC104822153 LOC104822166 LOC104822169 LOC104822184 LOC104822192 LOC104822223 LOC104822226 LOC104822304 LOC104822511 LOC104822519 LOC104822593 LOC104822631 LOC104822685
LOC104822984 LOC104822986 LOC104822990 LOC104823047 LOC104823103 LOC104823226 LOC104823253 LOC104823256 LOC104823270 LOC104823543 LOC104823906 LOC104823999 LOC104824010 LOC104824146 LOC104824260 LOC104824265 LOC104824333 LOC104824339 LOC104824400 LOC104824450 LOC104824465 LOC104824469 LOC104824543 LOC104824546 LOC104824565
LOC104824868 LOC104824959 LOC104825085 LOC104825173 LOC104825174 LOC104825244 LOC104825288 LOC104825358 LOC104825426 LOC104825559 LOC104825696 LOC104825697 LOC104825698 LOC104825702 LOC104825703 LOC104825706 LOC104825736 LOC104825781 LOC104825792 LOC104825869 LOC104825873 LOC104825879 LOC104825970 LOC104825971 LOC104826042
LOC104826091 LOC104826197 LOC104826288 LOC104826306 LOC104826319 LOC104826382 LOC104826506 LOC104826646 LOC104826653 LOC104826660 LOC104826700 LOC104826905 LOC104827044 LOC104827047 LOC104827048 LOC104827106 LOC104827126 LOC104827136 LOC104827244 LOC104827252 LOC104827324 LOC104827325 LOC104827362 LOC104827438 LOC104827517
LOC104827549 LOC104827646 LOC104827692 LOC104827730 TRNAQ-CUG TRNAR-ACG TRNAS-UGA

Regulon: LOC104807458 targets
Product: transcription factor HBI1-like
